Riboflavin biosynthesis in Chromatium okenii

Class: Cofactor biosynthesis. Proteins placed by automatic annotation (unreviewed entries).

Sub-pathway: 5-amino-6-(D-ribitylamino)uracil from GTP
Step 2 of 4: diaminohydroxyphosphoribosylaminopyrimidine deaminase (EC 3.5.4.26); 5-amino-6-(5-phosphoribosylamino)uracil reductase (EC 1.1.1.193). Genes: ribD (CXB77_08065, A0A2S7XSJ0)
  2,5-diamino-6-hydroxy-4-(5-phosphoribosylamino)-pyrimidine + H2O + H(+) = 5-amino-6-(5-phospho-D-ribosylamino)uracil + NH4(+) [RHEA:21868]
  5-amino-6-(5-phospho-D-ribitylamino)uracil + NADP(+) = 5-amino-6-(5-phospho-D-ribosylamino)uracil + NADPH + H(+) [RHEA:17845]
